Organism: Roseivirga ehrenbergii. Proteins placed by automatic annotation (unreviewed entries).

Other members. Genes: MB14_10770 (A0A150WXQ0)

Pathway: purine nucleoside salvage (purine metabolism) in Roseivirga ehrenbergii.
